# Redox homeostasis > glutathione-based redox regulation > glutathione degradation > gamma-glutamyl cyclotransferase

Organism: Physcomitrium patens
Source: MapMan bin assignment (MapMan store resource 542)

Genes assigned to this bin (5):
pp3c10_14650v3.1, pp3c12_5220v3.1, pp3c3_22490v3.1, pp3c4_15710v3.1, pp3c8_14920v3.1

Identifier: 10.3.2.1
Parent bin: Redox homeostasis > glutathione-based redox regulation > glutathione degradation
